UDP-alpha-D-glucuronate biosynthesis in Drosophila erecta

Class: Nucleotide-sugar biosynthesis. Proteins placed by automatic annotation (unreviewed entries).

Sub-pathway: UDP-alpha-D-glucuronate from UDP-alpha-D-glucose
Step 1 of 1: UDP-glucose 6-dehydrogenase (EC 1.1.1.22). Genes: Dere\GG15016 (Dere_GG15016, B3NFK6)
  UDP-alpha-D-glucose + 2 NAD(+) + H2O = UDP-alpha-D-glucuronate + 2 NADH + 3 H(+) [RHEA:23596]
